Photosynthesis > photophosphorylation > photosystem II > assembly > stabilizing factor (Psb33)
Tripterygium wilfordii, MapMan bin assignment (PLAZA 5.0)

Identifier: 1.1.1.3.13
Parent bin: Photosynthesis > photophosphorylation > photosystem II > assembly

Genes assigned to this bin (1):
- TWI75G0001
